Organism: Triticum aestivum
Source: MapMan bin assignment (PLAZA 5.0)

Genes assigned to this bin (3):
- LOC123108145 (isovaleryl-CoA dehydrogenase, mitochondrial)
- LOC123180232 (isovaleryl-CoA dehydrogenase, mitochondrial)
- LOC123189255 (isovaleryl-CoA dehydrogenase, mitochondrial)

MapMan bin: Amino acid metabolism > degradation > branched-chain amino acid > isovaleryl-CoA-dehydrogenase (IVDH)
Identifier: 4.2.7.3
Parent bin: Amino acid metabolism > degradation > branched-chain amino acid
